Protein neddylation in Eubucco bourcierii

Class: Protein modification. Proteins placed by automatic annotation (unreviewed entries).

Other members. Genes: Uba3 (EUBBOU_R11285, A0A7K8XLI0), Nae1 (EUBBOU_R02207, A0A7K8XUC5)
